# Phenylalanine metabolism - Herminiimonas arsenicoxydans
KEGG pathway har00360
Organism: Herminiimonas arsenicoxydans (Prokaryotes > Bacteria > Betaproteobacteria > Herminiimonas)
Projected from a reference pathway through KEGG orthologs, so not all of it need apply to this organism.
Class: Metabolism > Amino acid metabolism

Reactions:
- 2-Hydroxy-2,4-pentadienoate => 4-Hydroxy-2-oxopentanoate. 2-Hydroxy-2,4-pentadienoate + H2O <=> 4-Hydroxy-2-oxopentanoate (R02601, EC 4.2.1.80). Catalysed by 2-keto-4-pentenoate hydratase: HEAR0260.
- 5-Carboxy-2-pentenoyl-CoA => (3S)-3-Hydroxyadipyl-CoA. 5-Carboxy-2-pentenoyl-CoA + H2O <=> (3S)-3-Hydroxyadipyl-CoA (R06942, EC 4.2.1.17). Catalysed by enoyl-CoA hydratase: ech (HEAR0207).
- Phenylacetyl-CoA => Phenylacetic acid. Phenylacetyl-CoA + H2O <=> Phenylacetic acid + CoA (R09840, EC 3.1.2.-). Catalysed by acyl-CoA thioesterase: HEAR1391.
- Phenylpyruvate <=> L-Phenylalanine. L-Phenylalanine + 2-Oxoglutarate <=> Phenylpyruvate + L-Glutamate (R00694, EC 2.6.1.57, 2.6.1.9). Catalysed by histidinol-phosphate aminotransferase: hisC1 (HEAR1698), hisC2 (HEAR2578); aromatic-amino-acid transaminase: aspC (HEAR2244).
- D-Phenylalanine => Phenylpyruvate. D-Phenylalanine + H2O + Quinone <=> Phenylpyruvate + Ammonia + Hydroquinone (R01374, EC 1.4.5.1). Catalysed by D-amino-acid dehydrogenase: dadA2 (HEAR1744), HEAR0360, dadA1 (HEAR0740).
- D-Phenylalanine <=> Phenylpyruvate. D-Phenylalanine + 2-Oxoglutarate <=> Phenylpyruvate + D-Glutamate (R01582, EC 2.6.1.21). Catalysed by D-alanine transaminase: HEAR3000.
